Arginine biosynthesis in Faecalibacter bovis ZY171143

Genome GCF_017948305.1 (Bacteroidota); 10 of 12 orthologous groups present.

- ArgB, N-acetylglutamate kinase (COG0548; EC 2.7.2.8): J9309_RS07615 (WP_230475300.1, 255 aa)
  N-acetyl-L-glutamate + ATP = N-acetyl-L-glutamyl 5-phosphate + ADP
- ArgC, N-acetyl-gamma-glutamylphosphate reductase (COG0002; EC 1.2.1.38): J9309_RS07595 (WP_230475293.1, 328 aa)
  N-acetyl-L-glutamate 5-semialdehyde + phosphate + NADP(+) = N-acetyl-L-glutamyl 5-phosphate + NADPH + H(+)
- ArgD, Acetylornithine aminotransferase (COG0160; EC 2.6.1.11): J9309_RS13220 (WP_230476353.1, 435 aa)
  N(2)-acetyl-L-ornithine + 2-oxoglutarate = N-acetyl-L-glutamate 5-semialdehyde + L-glutamate
- ArgD, Acetylornithine aminotransferase (COG4992; EC 2.6.1.11;EC 2.6.1.17): J9309_RS07590 (WP_230475292.1, 378 aa), J9309_RS12295 (WP_230476178.1, 411 aa), J9309_RS12495 (WP_230476217.1, 396 aa)
  N(2)-acetyl-L-ornithine + 2-oxoglutarate = N-acetyl-L-glutamate 5-semialdehyde + L-glutamate; N-succinyl-(2S,6S)-2,6-diaminopimelate + 2-oxoglutarate = (S)-2-succinylamino-6-oxoheptanedioate + L-glutamate
- ArgE, Acetylornithine deacetylase (COG0624; EC 3.5.1.16): J9309_RS07620 (WP_230475301.1, 355 aa), J9309_RS12355 (WP_230476190.1, 460 aa)
  N(2)-acetyl-L-ornithine + H2O = L-ornithine + acetate
- CarA, Carbamoylphosphate synthase small subunit (COG0505; EC 6.3.5.5): J9309_RS07585 (WP_230475291.1, 362 aa)
  hydrogencarbonate + L-glutamine + 2 ATP + H2O = carbamoyl phosphate + L-glutamate + 2 ADP + phosphate + 2 H(+)
- CarB, Carbamoylphosphate synthase large subunit (COG0458; EC 6.3.5.5): J9309_RS04650 (WP_230477379.1, 338 aa), J9309_RS07580 (WP_230475290.1, 1076 aa)
  hydrogencarbonate + L-glutamine + 2 ATP + H2O = carbamoyl phosphate + L-glutamate + 2 ADP + phosphate + 2 H(+)
- ArgF, Ornithine carbamoyltransferase (COG0078; EC 2.1.3.3): J9309_RS13075 (WP_230476325.1, 323 aa)
  carbamoyl phosphate + L-ornithine = L-citrulline + phosphate + H(+)
- ArgG, Argininosuccinate synthase (COG0137; EC 6.3.4.5): J9309_RS07600 (WP_230475295.1, 393 aa)
  L-citrulline + L-aspartate + ATP = 2-(N(omega)-L-arginino)succinate + AMP + diphosphate + H(+)
- ArgH, Argininosuccinate lyase (COG0165; EC 4.3.2.1): J9309_RS04265 (WP_230477288.1, 433 aa)
  2-(N(omega)-L-arginino)succinate = fumarate + L-arginine
Not found in this genome: ArgA (COG1246), ArgJ (COG1364)
